Acetyl-CoA biosynthesis in Nanchangia anserum

Class: Metabolic intermediate biosynthesis. Proteins placed by automatic annotation (unreviewed entries).

Sub-pathway: acetyl-CoA from acetate
Step 1 of 2: acetate kinase (EC 2.7.2.1). Genes: ackA (H8R10_07140, A0A8I0GDI6)
  acetate + ATP = acetyl phosphate + ADP [RHEA:11352]
